Pyrroloquinoline quinone biosynthesis in Paenirhizobium daejeonense

Class: Cofactor biosynthesis. Proteins placed by automatic annotation (unreviewed entries).

Member: pyrroloquinoline-quinone synthase (EC 1.3.3.11). Genes: pqqC (G6N76_07585, A0A6M1RQD2)
  6-(2-amino-2-carboxyethyl)-7,8-dioxo-1,2,3,4,7,8-hexahydroquinoline-2,4-dicarboxylate + 3 O2 = pyrroloquinoline quinone + 2 H2O2 + 2 H2O + H(+) [RHEA:10692]
Member: PqqA peptide cyclase (EC 1.21.98.4). Genes: pqqE (G6N76_07595, A0A6M1RPK3)
  [PQQ precursor protein] + S-adenosyl-L-methionine = E-Y cross-linked-[PQQ precursor protein] + 5'-deoxyadenosine + L-methionine + H(+) [RHEA:56836]
Other members. Genes: pqqD (G6N76_07590, A0A6M1RXQ4), pqqB (G6N76_07580, A0A6M1RZY0), pqqA (G6N76_07575, A0A6M1S2Z3)
